Pathway: Fatty acid biosynthesis - Gordonia jinghuaiqii
KEGG pathway gji00061
Organism: Gordonia jinghuaiqii (Prokaryotes > Bacteria > Actinomycetota > Gordonia)
Genes are placed on KEGG's reference pathway by orthology. The organism may not use every step.
Class: Metabolism > Lipid metabolism

Fatty acid biosynthesis, elongation (module M00083, complete in this genome):
Step 1: Acetyl-[acyl-carrier protein] + Malonyl-[acyl-carrier protein] => Acetoacetyl-[acp]. Acetyl-[acyl-carrier protein] + Malonyl-[acyl-carrier protein] <=> Acetoacetyl-[acp] + CO2 + Acyl-carrier protein (R04355, EC 2.3.1.179, 2.3.1.-). Catalysed by 3-oxoacyl-[acyl-carrier-protein] synthase II: H1R19_12540; fatty acid synthase, bacteria type: H1R19_09580.
Step 2: Acetoacetyl-[acp] <=> (3R)-3-Hydroxybutanoyl-[acyl-carrier protein]. (3R)-3-Hydroxybutanoyl-[acyl-carrier protein] + NADP+ <=> Acetoacetyl-[acp] + NADPH + H+ (R04533, EC 1.1.1.100, 2.3.1.-). Catalysed by 3-oxoacyl-[acyl-carrier protein] reductase: fabG (H1R19_00110), fabG (H1R19_01445), fabG (H1R19_07390), fabG (H1R19_07525), H1R19_08170, H1R19_18125, H1R19_19255, H1R19_21100, H1R19_22295; fatty acid synthase, bacteria type: H1R19_09580.
Step 3: (3R)-3-Hydroxybutanoyl-[acyl-carrier protein] <=> But-2-enoyl-[acyl-carrier protein]. (3R)-3-Hydroxybutanoyl-[acyl-carrier protein] <=> But-2-enoyl-[acyl-carrier protein] + H2O (R04428, EC 2.3.1.-). Catalysed by fatty acid synthase, bacteria type: H1R19_09580.
Step 4: But-2-enoyl-[acyl-carrier protein] <=> Butyryl-[acp]. Butyryl-[acp] + NAD+ <=> But-2-enoyl-[acyl-carrier protein] + NADH + H+ (R04429, EC 2.3.1.-). Catalysed by fatty acid synthase, bacteria type: H1R19_09580.
Step 5: Butyryl-[acp] + Malonyl-[acyl-carrier protein] => 3-Oxohexanoyl-[acp]. Butyryl-[acp] + Malonyl-[acyl-carrier protein] <=> 3-Oxohexanoyl-[acp] + CO2 + Acyl-carrier protein (R04952, EC 2.3.1.179, 2.3.1.-). Catalysed by 3-oxoacyl-[acyl-carrier-protein] synthase II: H1R19_12540; fatty acid synthase, bacteria type: H1R19_09580.
Step 6: 3-Oxohexanoyl-[acp] <=> (3R)-3-Hydroxyhexanoyl-[acyl-carrier protein]. (3R)-3-Hydroxyhexanoyl-[acyl-carrier protein] + NADP+ <=> 3-Oxohexanoyl-[acp] + NADPH + H+ (R04953, EC 1.1.1.100, 2.3.1.-). Catalysed by 3-oxoacyl-[acyl-carrier protein] reductase: fabG, H1R19_08170, H1R19_18125, H1R19_19255, H1R19_21100, H1R19_22295; fatty acid synthase, bacteria type: H1R19_09580.
Step 7: (3R)-3-Hydroxyhexanoyl-[acyl-carrier protein] <=> trans-Hex-2-enoyl-[acp]. (3R)-3-Hydroxyhexanoyl-[acyl-carrier protein] <=> trans-Hex-2-enoyl-[acp] + H2O (R04954, EC 2.3.1.-). Catalysed by fatty acid synthase, bacteria type: H1R19_09580.
Step 8: trans-Hex-2-enoyl-[acp] <=> Hexanoyl-[acp]. Hexanoyl-[acp] + NAD+ <=> trans-Hex-2-enoyl-[acp] + NADH + H+ (R04955, EC 2.3.1.-). Catalysed by fatty acid synthase, bacteria type: H1R19_09580.
Step 9: Hexanoyl-[acp] + Malonyl-[acyl-carrier protein] => 3-Oxooctanoyl-[acp]. Hexanoyl-[acp] + Malonyl-[acyl-carrier protein] <=> 3-Oxooctanoyl-[acp] + CO2 + Acyl-carrier protein (R04957, EC 2.3.1.179, 2.3.1.-). Catalysed by 3-oxoacyl-[acyl-carrier-protein] synthase II: H1R19_12540; fatty acid synthase, bacteria type: H1R19_09580.
Step 10: 3-Oxooctanoyl-[acp] <=> (3R)-3-Hydroxyoctanoyl-[acyl-carrier protein]. (3R)-3-Hydroxyoctanoyl-[acyl-carrier protein] + NADP+ <=> 3-Oxooctanoyl-[acp] + NADPH + H+ (R04536, EC 1.1.1.100, 2.3.1.-). Catalysed by 3-oxoacyl-[acyl-carrier protein] reductase: fabG, H1R19_08170, H1R19_18125, H1R19_19255, H1R19_21100, H1R19_22295; fatty acid synthase, bacteria type: H1R19_09580.
Step 11: (3R)-3-Hydroxyoctanoyl-[acyl-carrier protein] <=> trans-Oct-2-enoyl-[acp]. (3R)-3-Hydroxyoctanoyl-[acyl-carrier protein] <=> trans-Oct-2-enoyl-[acp] + H2O (R04537, EC 2.3.1.-). Catalysed by fatty acid synthase, bacteria type: H1R19_09580.
Step 12: trans-Oct-2-enoyl-[acp] <=> Octanoyl-[acp]. Octanoyl-[acp] + NAD+ <=> trans-Oct-2-enoyl-[acp] + NADH + H+ (R04958, EC 2.3.1.-). Catalysed by fatty acid synthase, bacteria type: H1R19_09580.
Step 13: Octanoyl-[acp] + Malonyl-[acyl-carrier protein] => 3-Oxodecanoyl-[acp]. Octanoyl-[acp] + Malonyl-[acyl-carrier protein] <=> 3-Oxodecanoyl-[acp] + CO2 + Acyl-carrier protein (R04960, EC 2.3.1.179, 2.3.1.-). Catalysed by 3-oxoacyl-[acyl-carrier-protein] synthase II: H1R19_12540; fatty acid synthase, bacteria type: H1R19_09580.
Step 14: 3-Oxodecanoyl-[acp] <=> (3R)-3-Hydroxydecanoyl-[acyl-carrier protein]. (3R)-3-Hydroxydecanoyl-[acyl-carrier protein] + NADP+ <=> 3-Oxodecanoyl-[acp] + NADPH (R04534, EC 1.1.1.100, 2.3.1.-). Catalysed by 3-oxoacyl-[acyl-carrier protein] reductase: fabG, H1R19_08170, H1R19_18125, H1R19_19255, H1R19_21100, H1R19_22295; fatty acid synthase, bacteria type: H1R19_09580.
Step 15: (3R)-3-Hydroxydecanoyl-[acyl-carrier protein] <=> trans-Dec-2-enoyl-[acp]. (3R)-3-Hydroxydecanoyl-[acyl-carrier protein] <=> trans-Dec-2-enoyl-[acp] + H2O (R04535, EC 2.3.1.-). Catalysed by fatty acid synthase, bacteria type: H1R19_09580.
Step 16: trans-Dec-2-enoyl-[acp] <=> Decanoyl-[acp]. Decanoyl-[acp] + NAD+ <=> trans-Dec-2-enoyl-[acp] + NADH + H+ (R04961, EC 2.3.1.-). Catalysed by fatty acid synthase, bacteria type: H1R19_09580.
Step 17: Decanoyl-[acp] + Malonyl-[acyl-carrier protein] => 3-Oxododecanoyl-[acp]. Decanoyl-[acp] + Malonyl-[acyl-carrier protein] <=> 3-Oxododecanoyl-[acp] + CO2 + Acyl-carrier protein (R04963, EC 2.3.1.179, 2.3.1.-). Catalysed by 3-oxoacyl-[acyl-carrier-protein] synthase II: H1R19_12540; fatty acid synthase, bacteria type: H1R19_09580.
Step 18: 3-Oxododecanoyl-[acp] <=> (3R)-3-Hydroxydodecanoyl-[acyl-carrier protein]. (3R)-3-Hydroxydodecanoyl-[acyl-carrier protein] + NADP+ <=> 3-Oxododecanoyl-[acp] + NADPH + H+ (R04964, EC 1.1.1.100, 2.3.1.-). Catalysed by 3-oxoacyl-[acyl-carrier protein] reductase: fabG, H1R19_08170, H1R19_18125, H1R19_19255, H1R19_21100, H1R19_22295; fatty acid synthase, bacteria type: H1R19_09580.
Step 19: (3R)-3-Hydroxydodecanoyl-[acyl-carrier protein] <=> trans-Dodec-2-enoyl-[acp]. (3R)-3-Hydroxydodecanoyl-[acyl-carrier protein] <=> trans-Dodec-2-enoyl-[acp] + H2O (R04965, EC 2.3.1.-). Catalysed by fatty acid synthase, bacteria type: H1R19_09580.
Step 20: trans-Dodec-2-enoyl-[acp] <=> Dodecanoyl-[acyl-carrier protein]. Dodecanoyl-[acyl-carrier protein] + NAD+ <=> trans-Dodec-2-enoyl-[acp] + NADH + H+ (R04724, EC 2.3.1.-). Catalysed by fatty acid synthase, bacteria type: H1R19_09580.
Step 21: Dodecanoyl-[acyl-carrier protein] + Malonyl-[acyl-carrier protein] => 3-Oxotetradecanoyl-[acp]. Dodecanoyl-[acyl-carrier protein] + Malonyl-[acyl-carrier protein] <=> 3-Oxotetradecanoyl-[acp] + CO2 + Acyl-carrier protein (R04726, EC 2.3.1.179, 2.3.1.-). Catalysed by 3-oxoacyl-[acyl-carrier-protein] synthase II: H1R19_12540; fatty acid synthase, bacteria type: H1R19_09580.
Step 22: 3-Oxotetradecanoyl-[acp] <=> (3R)-3-Hydroxytetradecanoyl-[acyl-carrier protein]. (3R)-3-Hydroxytetradecanoyl-[acyl-carrier protein] + NADP+ <=> 3-Oxotetradecanoyl-[acp] + NADPH + H+ (R04566, EC 1.1.1.100, 2.3.1.-). Catalysed by 3-oxoacyl-[acyl-carrier protein] reductase: fabG, H1R19_08170, H1R19_18125, H1R19_19255, H1R19_21100, H1R19_22295; fatty acid synthase, bacteria type: H1R19_09580.
Step 23: (3R)-3-Hydroxytetradecanoyl-[acyl-carrier protein] <=> trans-Tetradec-2-enoyl-[acp]. (3R)-3-Hydroxytetradecanoyl-[acyl-carrier protein] <=> trans-Tetradec-2-enoyl-[acp] + H2O (R04568, EC 2.3.1.-). Catalysed by fatty acid synthase, bacteria type: H1R19_09580.
Step 24: trans-Tetradec-2-enoyl-[acp] <=> Tetradecanoyl-[acp]. Tetradecanoyl-[acp] + NAD+ <=> trans-Tetradec-2-enoyl-[acp] + NADH + H+ (R04966, EC 2.3.1.-). Catalysed by fatty acid synthase, bacteria type: H1R19_09580.
Step 25: Tetradecanoyl-[acp] + Malonyl-[acyl-carrier protein] => 3-Oxohexadecanoyl-[acp]. Tetradecanoyl-[acp] + Malonyl-[acyl-carrier protein] <=> 3-Oxohexadecanoyl-[acp] + CO2 + Acyl-carrier protein (R04968, EC 2.3.1.179, 2.3.1.-). Catalysed by 3-oxoacyl-[acyl-carrier-protein] synthase II: H1R19_12540; fatty acid synthase, bacteria type: H1R19_09580.
Step 26: 3-Oxohexadecanoyl-[acp] <=> (3R)-3-Hydroxypalmitoyl-[acyl-carrier protein]. (3R)-3-Hydroxypalmitoyl-[acyl-carrier protein] + NADP+ <=> 3-Oxohexadecanoyl-[acp] + NADPH + H+ (R04543, EC 1.1.1.100, 2.3.1.-). Catalysed by 3-oxoacyl-[acyl-carrier protein] reductase: fabG, H1R19_08170, H1R19_18125, H1R19_19255, H1R19_21100, H1R19_22295; fatty acid synthase, bacteria type: H1R19_09580.
Step 27: (3R)-3-Hydroxypalmitoyl-[acyl-carrier protein] <=> trans-Hexadec-2-enoyl-[acp]. (3R)-3-Hydroxypalmitoyl-[acyl-carrier protein] <=> trans-Hexadec-2-enoyl-[acp] + H2O (R04544, EC 2.3.1.-). Catalysed by fatty acid synthase, bacteria type: H1R19_09580.
Step 28: trans-Hexadec-2-enoyl-[acp] <=> Hexadecanoyl-[acp]. Hexadecanoyl-[acp] + NAD+ <=> trans-Hexadec-2-enoyl-[acp] + NADH + H+ (R04969, EC 2.3.1.-). Catalysed by fatty acid synthase, bacteria type: H1R19_09580.

Fatty acid biosynthesis, initiation (module M00082, complete in this genome):
Step 1: Acetyl-CoA <=> Malonyl-CoA. ATP + Acetyl-CoA + HCO3- <=> ADP + Orthophosphate + Malonyl-CoA (R00742, EC 6.4.1.2). Catalysed by acetyl-CoA carboxylase, biotin carboxylase subunit: H1R19_05065; acetyl-CoA carboxylase biotin carboxyl carrier protein: H1R19_16970; acetyl-CoA/propionyl-CoA/long-chain acyl-CoA carboxylase, biotin carboxylase, biotin carboxyl carrier protein: H1R19_08890; acetyl-CoA/propionyl-CoA carboxylase carboxyl transferase subunit: H1R19_15120.
Step 2: Malonyl-CoA => Malonyl-[acyl-carrier protein]. Malonyl-CoA + Acyl-carrier protein <=> CoA + Malonyl-[acyl-carrier protein] (R01626, EC 2.3.1.39, 2.3.1.-). Catalysed by [acyl-carrier-protein] S-malonyltransferase: H1R19_15105; fatty acid synthase, bacteria type: H1R19_09580.
Step 3: From the substrate of step 1: Acetyl-CoA => Acetyl-[acyl-carrier protein]. Acetyl-CoA + Acyl-carrier protein <=> CoA + Acetyl-[acyl-carrier protein] (R01624, EC 2.3.1.-). Catalysed by fatty acid synthase, bacteria type: H1R19_09580.
Step 4: Acetyl-[acyl-carrier protein] + Malonyl-[acyl-carrier protein] => Acetoacetyl-[acp]. Reaction R04355 (H1R19_12540, H1R19_09580), as in step 1 of module M00083.
  Alternative to steps 3-4: Acetyl-CoA + Malonyl-[acyl-carrier protein] => Acetoacetyl-[acp]. Acetyl-CoA + Malonyl-[acyl-carrier protein] <=> Acetoacetyl-[acp] + CoA + CO2 (R10707, EC 2.3.1.180). Catalysed by 3-oxoacyl-[acyl-carrier-protein] synthase III: H1R19_06525.

Further reactions:
  Hexadecanoic acid => Palmitoyl-CoA. ATP + Hexadecanoic acid + CoA <=> AMP + Palmitoyl-CoA + Diphosphate (R01280, EC 6.2.1.3). Catalysed by long-chain-fatty-acid---CoA ligase: H1R19_05620, H1R19_06290, H1R19_09550, H1R19_14700, H1R19_14870, H1R19_14880, H1R19_19860.
  Acyl-[acyl-carrier protein] + Malonyl-[acyl-carrier protein] => 3-Oxoacyl-[acyl-carrier protein]. Acyl-[acyl-carrier protein] + Malonyl-[acyl-carrier protein] <=> 3-Oxoacyl-[acyl-carrier protein] + CO2 + Acyl-carrier protein (R02768, EC 2.3.1.179). Catalysed by 3-oxoacyl-[acyl-carrier-protein] synthase II: H1R19_12540.
  3-Oxoacyl-[acyl-carrier protein] <=> (3R)-3-Hydroxyacyl-[acyl-carrier protein]. (3R)-3-Hydroxyacyl-[acyl-carrier protein] + NADP+ <=> 3-Oxoacyl-[acyl-carrier protein] + NADPH + H+ (R02767, EC 1.1.1.100). Catalysed by 3-oxoacyl-[acyl-carrier protein] reductase: fabG, H1R19_08170, H1R19_18125, H1R19_19255, H1R19_21100, H1R19_22295.
  Hexadecanoyl-[acp] + Malonyl-[acyl-carrier protein] => 3-Oxostearoyl-[acp]. Hexadecanoyl-[acp] + Malonyl-[acyl-carrier protein] <=> 3-Oxostearoyl-[acp] + Acyl-carrier protein + CO2 (R07762, EC 2.3.1.179, 2.3.1.-). Catalysed by 3-oxoacyl-[acyl-carrier-protein] synthase II: H1R19_12540; fatty acid synthase, bacteria type: H1R19_09580.
  3-Oxostearoyl-[acp] <=> (3R)-3-Hydroxyoctadecanoyl-[acyl-carrier protein]. 3-Oxostearoyl-[acp] + NADPH + H+ <=> (3R)-3-Hydroxyoctadecanoyl-[acyl-carrier protein] + NADP+ (R07763, EC 1.1.1.100, 2.3.1.-). Catalysed by 3-oxoacyl-[acyl-carrier protein] reductase: fabG, H1R19_08170, H1R19_18125, H1R19_19255, H1R19_21100, H1R19_22295; fatty acid synthase, bacteria type: H1R19_09580.
  (3R)-3-Hydroxyoctadecanoyl-[acyl-carrier protein] <=> (2E)-Octadecenoyl-[acp]. (3R)-3-Hydroxyoctadecanoyl-[acyl-carrier protein] <=> (2E)-Octadecenoyl-[acp] + H2O (R07764, EC 2.3.1.-). Catalysed by fatty acid synthase, bacteria type: H1R19_09580.
  (2E)-Octadecenoyl-[acp] <=> Octadecanoyl-[acyl-carrier protein]. (2E)-Octadecenoyl-[acp] + NADH + H+ <=> Octadecanoyl-[acyl-carrier protein] + NAD+ (R07765, EC 2.3.1.-). Catalysed by fatty acid synthase, bacteria type: H1R19_09580.
  Octadecanoyl-[acyl-carrier protein] => Oleoyl-[acyl-carrier protein]. Octadecanoyl-[acyl-carrier protein] + 2 Reduced ferredoxin + Oxygen + 2 H+ <=> Oleoyl-[acyl-carrier protein] + 2 Oxidized ferredoxin + 2 H2O (R03370, EC 1.14.19.2). Catalysed by acyl-[acyl-carrier protein] desaturase: H1R19_08005, H1R19_10295, H1R19_18565.
  Hexadecanoyl-[acp] => Hexadecenoyl-[acyl-carrier protein]. Hexadecanoyl-[acp] + 2 Reduced ferredoxin + Oxygen + 2 H+ <=> Hexadecenoyl-[acyl-carrier protein] + 2 Oxidized ferredoxin + 2 H2O (R08161, EC 1.14.19.2). Catalysed by acyl-[acyl-carrier protein] desaturase: H1R19_08005, H1R19_10295, H1R19_18565.
  Hexadecanoyl-[acp] => Palmitoyl-CoA. Hexadecanoyl-[acp] + CoA <=> Palmitoyl-CoA + Acyl-carrier protein (R10700, EC 2.3.1.-). Catalysed by fatty acid synthase, bacteria type: H1R19_09580.
  Long-chain fatty acid => Long-chain acyl-CoA. ATP + Long-chain fatty acid + CoA <=> AMP + Diphosphate + Long-chain acyl-CoA (R00390, EC 6.2.1.3). Catalysed by long-chain-fatty-acid---CoA ligase: H1R19_05620, H1R19_06290, H1R19_09550, H1R19_14700, H1R19_14870, H1R19_14880, H1R19_19860.
  Malonyl-CoA + Acetyl-CoA => Long-chain acyl-CoA. Acetyl-CoA + n Malonyl-CoA + n NADPH + n NADH + 2n H+ <=> Long-chain acyl-CoA + n CoA + n CO2 + n NADP+ + n NAD+ + n H2O (R12328, EC 2.3.1.-). Catalysed by fatty acid synthase, bacteria type: H1R19_09580.

Other genes on the map:
  H1R19_02595: acyl carrier protein [K02078]
  H1R19_15110: acyl carrier protein [K02078]

Modules complete in this genome:
  beta-Oxidation, acyl-CoA synthesis (M00086)
  Fatty acid biosynthesis, initiation (M00082)
  Fatty acid biosynthesis, elongation (M00083)
